# Protein modification > cysteine disulfide formation > chloroplast > protein disulfide isomerase (LQY1)

Organism: Vanilla planifolia
Source: MapMan bin assignment (PLAZA 5.0)

Genes assigned to this bin (2):
- HPP92_015221
- HPP92_015209

Identifier: 18.12.2.2
Parent bin: Protein modification > cysteine disulfide formation > chloroplast
